Carbohydrate-active enzymes of one genome, by CAZy family (locus or protein name [GenBank protein]).
Glycoside Hydrolases (GH) in 17 proteins; GlycosylTransferases (GT) in 22 proteins; Carbohydrate Esterases (CE) in 3 proteins; Carbohydrate-Binding Modules (CBM) in 4 proteins

GH3 (1): BMU11_06555 [AQV15227.1]
GH19 (1): BMU11_03370 [AQV14644.1]
GH23 (4): BMU11_18535 [AQV17498.1]; BMU11_01610 [AQV14321.1]; BMU11_04970 [AQV17577.1]; BMU11_18550 [AQV17501.1]
GH23+CBM50+CBM50+CBM50+CBM50+CBM50+CBM50+CBM50+CBM50 (1): BMU11_09525 [AQV15787.1]
GH24 (1): BMU11_15880 [AQV16994.1]
GH25 (1): BMU11_05025 [AQV14943.1]
GH103 (2): BMU11_04065 [AQV14771.1]; BMU11_17065 [AQV17218.1]
GH108 (3): BMU11_10695 [AQV16007.1]; BMU11_15400 [AQV16900.1]; BMU11_10215 [AQV15917.1]
GHnc (2): BMU11_18095 [AQV17411.1]; BMU11_17070 [AQV17219.1]
GT2 (6): BMU11_17890 [AQV17372.1]; BMU11_01200 [AQV14253.1]; BMU11_08960 [AQV15680.1]; BMU11_16325 [AQV17076.1]; BMU11_10305 [AQV15933.1]; BMU11_06655 [AQV15247.1]
GT4 (5): BMU11_01195 [AQV14252.1]; BMU11_06565 [AQV15229.1]; BMU11_06245 [AQV15168.1]; BMU11_04365 [AQV14824.1]; BMU11_04375 [AQV14826.1]
GT19 (1): BMU11_13205 [AQV16485.1]
GT20 (1): BMU11_08215 [AQV15541.1]
GT25 (1): BMU11_01185 [AQV14250.1]
GT28 (1): BMU11_03235 [AQV14618.1]
GT30 (1): BMU11_03120 [AQV14598.1]
GT51 (3): BMU11_16895 [AQV17185.1]; BMU11_02485 [AQV14485.1]; BMU11_09200 [AQV15727.1]
GT119 (2): BMU11_17060 [AQV17217.1]; BMU11_05325 [AQV15000.1]
GT132 (1): BMU11_04355 (fragment) [AQV14822.1]
CE4 (1): BMU11_03310 [AQV14633.1]
CE4+GH153 (1): BMU11_08955 [AQV15679.1]
CE11 (1): BMU11_03205 [AQV14612.1]
CBM50 (3): BMU11_17620 [AQV17321.1]; BMU11_04905 [AQV14926.1]; BMU11_08300 [AQV15558.1]

This is Acinetobacter pittii YMC2010/8/T346.